Riboflavin metabolism in unclassified Lachnospiraceae (metagenomic species pangenome msp_0332)
Subsystem of Gut microbiome atlas model msp_0332, a genome-scale metabolic model of unclassified Lachnospiraceae (metagenomic species pangenome msp_0332). It holds 4 reactions.
The model file names no subsystems; reactions are grouped by the subsystem or pathway that their identifiers have in BiGG, VMH, KEGG or MetaCyc, so a group may be only a fragment of its pathway.

- H2O + 5-Amino-6--5-phosphoribitylaminouracil -> Phosphate + H+ + 4--1-D-Ribitylamino-5-aminouracil in the cytosol. pyrimidine phosphatase (EC 3.1.3.-), no gene assigned.
- ATP + FMN -> PPi + FAD in the cytosol. ATP:FMN adenylyltransferase (EC 2.7.7.2), no gene assigned.
- H2O + FMN -> Phosphate + H+ + Riboflavin in the cytosol. Riboflavin-5-phosphate phosphohydrolase (acid optimum) (EC 3.1.3.2), no gene assigned.
- ATP + Riboflavin -> ADP + FMN in the cytosol. ATP:riboflavin 5'-phosphotransferase (EC 2.7.1.26), no gene assigned.